Organism: Flavobacterium bizetiae. Proteins placed by automatic annotation (unreviewed entries).

Sub-pathway: 2-amino-4-hydroxy-6-hydroxymethyl-7,8-dihydropteridine diphosphate from 7,8-dihydroneopterin triphosphate
Step 3 of 4: dihydroneopterin aldolase (EC 4.1.2.25). Genes: folB (FLA105534_04097, A0A6J4GWX2)
  7,8-dihydroneopterin = 6-hydroxymethyl-7,8-dihydropterin + glycolaldehyde [RHEA:10540]

Sub-pathway: 7,8-dihydrofolate from 2-amino-4-hydroxy-6-hydroxymethyl-7,8-dihydropteridine diphosphate and 4-aminobenzoate
Step 1 of 2: dihydropteroate synthase (EC 2.5.1.15). Genes: folP (FLA105534_04604, A0A6J4GWW7)
  (7,8-dihydropterin-6-yl)methyl diphosphate + 4-aminobenzoate = 7,8-dihydropteroate + diphosphate [RHEA:19949]

Sub-pathway: 5,6,7,8-tetrahydrofolate from 7,8-dihydrofolate
Step 1 of 1: dihydrofolate reductase (EC 1.5.1.3). Genes: FLA105534_02270 (A0A6J4GHE9)
  (6S)-5,6,7,8-tetrahydrofolate + NADP(+) = 7,8-dihydrofolate + NADPH + H(+) [RHEA:15009]

Not placed at a step:
Other members. Genes: tmk (FLA105534_02128, A0A6J4GH68)

Pathway: tetrahydrofolate biosynthesis (cofactor biosynthesis) in Flavobacterium bizetiae.
